Organism: Manihot esculenta
Source: MapMan bin assignment (MapMan store resource 540)

Subunit alpha (3):
- LOC110611786 (mitochondrial-processing peptidase subunit alpha)
- LOC110613886 (mitochondrial-processing peptidase subunit alpha)
- LOC110625887 (mitochondrial-processing peptidase subunit alpha)

Subunit beta (2):
- LOC110603433 (probable mitochondrial-processing peptidase subunit beta, mitochondrial)
- LOC110630301 (probable mitochondrial-processing peptidase subunit beta, mitochondrial)

MapMan bin: Protein modification > targeting peptide maturation > mitochondrion > MPP mitochondrial signal peptidase heterodimer
Identifier: 18.11.2.2
Parent bin: Protein modification > targeting peptide maturation > mitochondrion
Child terms with annotated genes: Protein modification > targeting peptide maturation > mitochondrion > MPP mitochondrial signal peptidase heterodimer > subunit alpha (3); Protein modification > targeting peptide maturation > mitochondrion > MPP mitochondrial signal peptidase heterodimer > subunit beta (2)
